A KEGG organism pathway
Organism: Shewanella psychrotolerans (Prokaryotes > Bacteria > other Gammaproteobacteria > Shewanella)
Projected from a reference pathway through KEGG orthologs, so not all of it need apply to this organism.
Only part of this genome's gene assignments is listed here.

Genes
  dnaK (K0I62_14045): molecular chaperone DnaK [K04043]
  groL (K0I62_02470): chaperonin GroEL [K04077; EC 5.6.1.7]
  htpG (K0I62_08210): molecular chaperone HtpG [K04079]

Name of this pathway: Integrated stress response (ISR) signaling pathway - Shewanella psychrotolerans
KEGG pathway spsj04156
Class: Cellular Processes > Cell growth and death
